Histidine metabolism in Acinetobacter bohemicus ANC 3994
Subsystem of EMBL GEMs Acinetobacter bohemicus ANC 3994, a genome-scale metabolic model of Acinetobacter bohemicus ANC 3994. It holds 14 reactions and 14 genes.
The model file names no subsystems; reactions are grouped by the subsystem or pathway that their identifiers have in BiGG, VMH, KEGG or MetaCyc, so a group may be only a fragment of its pathway.

reaction | equation | compartment | EC | gene rule | PMID
Phosphoribosylpyrophosphate synthetase | ATP + Alpha-D-Ribose 5-phosphate <-> AMP + H+ + 5-Phospho-alpha-D-ribose 1-diphosphate | cytosol | 2.7.6.1 | WP_004651241.1 | -
ATP phosphoribosyltransferase | ATP + 5-Phospho-alpha-D-ribose 1-diphosphate -> Diphosphate + 1-(5-Phosphoribosyl)-ATP | cytosol | 2.4.2.17 | WP_004650951.1 | -
Phosphoribosyl-ATP pyrophosphatase | H2O + 1-(5-Phosphoribosyl)-ATP -> H+ + Diphosphate + 1-(5-Phosphoribosyl)-AMP | cytosol | 3.6.1.31 | WP_004650007.1 | -
Phosphoribosyl-AMP cyclohydrolase | H2O + 1-(5-Phosphoribosyl)-AMP -> 1-(5-Phosphoribosyl)-5-[(5-phosphoribosylamino)methylideneamino]imidazole-4-carboxamide | cytosol | 3.5.4.19 | WP_004650007.1 | -
1-(5-phosphoribosyl)-5-[(5-phosphoribosylamino)methylideneamino)imidazole-4-carboxamide isomerase | 1-(5-Phosphoribosyl)-5-[(5-phosphoribosylamino)methylideneamino]imidazole-4-carboxamide <-> 5-[(5-phospho-1-deoxyribulos-1-ylamino)methylideneamino]-1-(5-phosphoribosyl)imidazole-4-carboxamide | cytosol | 5.3.1.16 | hisA [WP_004650698_1] | -
Imidazole-glycerol-3-phosphate synthase | L-Glutamine + 5-[(5-phospho-1-deoxyribulos-1-ylamino)methylideneamino]-1-(5-phosphoribosyl)imidazole-4-carboxamide -> 5-Amino-1-(5-Phospho-D-ribosyl)imidazole-4-carboxamide + D-erythro-1-(Imidazol-4-yl)glycerol 3-phosphate + L-Glutamate + H+ | cytosol | 4.1.3.- | WP_004650694.1 and hisF [WP_004650704_1] | -
Imidazoleglycerol-phosphate dehydratase | D-erythro-1-(Imidazol-4-yl)glycerol 3-phosphate -> H2O + 3-(Imidazol-4-yl)-2-oxopropyl phosphate | cytosol | 4.2.1.19 | hisB [WP_004650693_1] | -
Histidinol-phosphate transaminase | L-Glutamate + 3-(Imidazol-4-yl)-2-oxopropyl phosphate -> 2-Oxoglutarate + L-Histidinol phosphate | cytosol | 2.6.1.9 | WP_004650954.1 | -
Histidinol-phosphatase | H2O + L-Histidinol phosphate -> L-Histidinol + Phosphate | cytosol | 3.1.3.15 | - | -
Histidinol dehydrogenase | H2O + L-Histidinol + 2 NAD+ -> 3 H+ + L-Histidine + 2 NADH | cytosol | 1.1.1.23 | WP_004650952.1 | -
Histidase r | L-Histidine -> Ammonium + Urocanate | cytosol | 4.3.1.3 | ACSSVE_RS11580 [WP_004650227_1] or WP_004651118.1 | -
Urocanase | H2O + Urocanate -> 4-Imidazolone-5-propanoate | cytosol | 4.2.1.49 | WP_004651117.1 | -
Imidazolonepropionase | H2O + 4-Imidazolone-5-propanoate -> H+ + N-Formimidoyl-L-glutamate | cytosol | 3.5.2.7 | WP_004651120.1 | -
Formimidoylglutamase | H+ + H2O + N-Formimidoyl-L-glutamate -> L-Glutamate + Formamide | cytosol | 3.5.3.8 | WP_034697345.1 | -